RNA processing > RNA modification > mRNA methylation
Panicum hallii, MapMan bin assignment (PLAZA 5.0)

Identifier: 16.5.8
Parent bin: RNA processing > RNA modification
Child terms with annotated genes: RNA processing > RNA modification > mRNA methylation > adenosine N6-methylation (6); RNA processing > RNA modification > mRNA methylation > N6-methyladenosine methylation reading (11); RNA processing > RNA modification > mRNA methylation > N6-methyladenosine demethylation (2); RNA processing > RNA modification > mRNA methylation > N6-methylated AMP degradation (1)

RNA processing > RNA modification > mRNA methylation > adenosine N6-methylation (6):
- Pahal.9G207200
- Pahal.1G344100
- Pahal.4G195600
- Pahal.9G185800
- Pahal.9G233600
- Pahal.9G604900

RNA processing > RNA modification > mRNA methylation > N6-methyladenosine methylation reading (11):
- Pahal.2G038600
- Pahal.3G086300
- Pahal.3G129800
- Pahal.5G206200
- Pahal.5G379900
- Pahal.6G071700
- Pahal.6G299600
- Pahal.7G285100
- Pahal.9G056000
- Pahal.9G088700
- Pahal.9G598400

RNA processing > RNA modification > mRNA methylation > N6-methyladenosine demethylation (2):
- Pahal.3G287300
- Pahal.4G334000

RNA processing > RNA modification > mRNA methylation > N6-methylated AMP degradation (1):
Pahal.2G477200
